A KEGG organism pathway
Organism: Pseudarthrobacter sulfonivorans (Prokaryotes > Bacteria > Actinomycetota > Pseudarthrobacter)
Derived from the reference map by orthology, which does not show that the pathway is active here.

Reaction sequence 1:
(1) L-Aspartate => Iminoaspartate. L-Aspartate + Oxygen <=> Iminoaspartate + Hydrogen peroxide (R00481, EC 1.4.3.16). Catalysed by L-aspartate oxidase: AU252_19000. Alternatively: L-Aspartate + NAD+ <=> Iminoaspartate + NADH + H+ (R07410, EC 1.4.1.21). Catalysed by aspartate dehydrogenase: AU252_12745. Alternatively: L-Aspartate + NADP+ <=> Iminoaspartate + NADPH + H+ (R07407, EC 1.4.1.21). Catalysed by aspartate dehydrogenase: AU252_12745.
(2) Iminoaspartate => Quinolinate. Quinolinate + 2 H2O + Orthophosphate <=> Iminoaspartate + Glycerone phosphate (R04292, EC 2.5.1.72). Catalysed by quinolinate synthase: AU252_18995.
(3) Quinolinate => Nicotinate D-ribonucleotide. Nicotinate D-ribonucleotide + Diphosphate + CO2 <=> Quinolinate + 5-Phospho-alpha-D-ribose 1-diphosphate (R03348, EC 2.4.2.19). Catalysed by nicotinate-nucleotide pyrophosphorylase (carboxylating): AU252_19005.
(4) Nicotinate D-ribonucleotide <=> Deamino-NAD+. ATP + Nicotinate D-ribonucleotide <=> Diphosphate + Deamino-NAD+ (R03005, EC 2.7.7.18). Catalysed by nicotinate-nucleotide adenylyltransferase: AU252_20055.
(5) Deamino-NAD+ => NAD+. ATP + Deamino-NAD+ + Ammonia <=> AMP + Diphosphate + NAD+ (R00189, EC 6.3.1.5). Catalysed by NAD+ synthase: AU252_07710.

Further reactions:
Blue pigment => 3,3'-Bipyridine-2,2',5,5',6,6'-hexol. 3,3'-Bipyridine-2,2',5,5',6,6'-hexol + NAD+ <=> Blue pigment + NADH + H+ (R10131, EC 1.1.1.328). Catalysed by nicotine blue oxidoreductase: AU252_13775.
Blue pigment => 3,3'-Bipyridine-2,2',5,5',6,6'-hexol. 3,3'-Bipyridine-2,2',5,5',6,6'-hexol + NADP+ <=> Blue pigment + NADPH + H+ (R10132, EC 1.1.1.328). Catalysed by nicotine blue oxidoreductase: AU252_13775.
Succinate semialdehyde => Succinate. Succinate semialdehyde + NAD+ + H2O <=> Succinate + NADH + H+ (R00713, EC 1.2.1.16). Catalysed by succinate-semialdehyde dehydrogenase / glutarate-semialdehyde dehydrogenase: AU252_01005, AU252_01045, AU252_01170, AU252_00295, AU252_00340, gabD2 (AU252_20610), AU252_04095.
Succinate semialdehyde => Succinate. Succinate semialdehyde + NADP+ + H2O <=> Succinate + NADPH + H+ (R00714, EC 1.2.1.16, 1.2.1.79). Catalysed by succinate-semialdehyde dehydrogenase / glutarate-semialdehyde dehydrogenase: AU252_01005, AU252_01045, AU252_01170, AU252_00295, AU252_00340, gabD2, AU252_04095.
Nicotinate D-ribonucleotide <=> Nicotinate. Nicotinate D-ribonucleotide + Diphosphate + ADP + Orthophosphate <=> Nicotinate + 5-Phospho-alpha-D-ribose 1-diphosphate + ATP + H2O + H+ (R01724, EC 6.3.4.21). Catalysed by nicotinate phosphoribosyltransferase: AU252_18835.
Nicotinate D-ribonucleotide => Nicotinate D-ribonucleoside. Nicotinate D-ribonucleotide + H2O <=> Nicotinate D-ribonucleoside + Orthophosphate (R03346, EC 3.1.3.5). Catalysed by 5'-nucleotidase: AU252_06715; 5'-nucleotidase: AU252_07615.
Nicotinate D-ribonucleoside <=> Nicotinate. Nicotinate D-ribonucleoside + Orthophosphate <=> Nicotinate + alpha-D-Ribose 1-phosphate + H+ (R02295, EC 2.4.2.1). Catalysed by purine-nucleoside phosphorylase: AU252_03925.
Deamino-NAD+ => Nicotinate D-ribonucleotide. Deamino-NAD+ + H2O <=> AMP + Nicotinate D-ribonucleotide (R03004, EC 3.6.1.22). Catalysed by NAD+ diphosphatase: AU252_18000.
Nicotinamide => Nicotinate. Nicotinamide + H2O <=> Nicotinate + Ammonia (R01268, EC 3.5.1.19). Catalysed by nicotinamidase/pyrazinamidase: AU252_18830.
NAD+ => Nicotinamide D-ribonucleotide. NAD+ + H2O <=> AMP + Nicotinamide D-ribonucleotide (R00103, EC 3.6.1.22). Catalysed by NAD+ diphosphatase: AU252_18000.
Nicotinamide D-ribonucleotide <=> NAD+. ATP + Nicotinamide D-ribonucleotide <=> Diphosphate + NAD+ (R00137, EC 2.7.7.18). Catalysed by nicotinate-nucleotide adenylyltransferase: AU252_20055.
NAD+ => NADP+. ATP + NAD+ <=> ADP + NADP+ (R00104, EC 2.7.1.23). Catalysed by NAD+ kinase: AU252_02795.
NAD+ <=> NADP+. NADPH + NAD+ + H+ <=> NADP+ + NADH + H+ (R13176, EC 7.1.1.1). Catalysed by proton-translocating NAD(P)+ transhydrogenase subunit alpha: AU252_01545, AU252_00130, AU252_10785, AU252_10790, AU252_12595; proton-translocating NAD(P)+ transhydrogenase subunit beta: pntB (AU252_01540), pntB (AU252_00135), AU252_10795, pntB (AU252_12600).
Nicotinamide D-ribonucleotide => Nicotinate D-ribonucleotide. Nicotinamide D-ribonucleotide + H2O <=> Nicotinate D-ribonucleotide + Ammonia (R02322, EC 3.5.1.42). Catalysed by nicotinamide-nucleotide amidase: AU252_03115.
Nicotinamide D-ribonucleotide => Nicotinamide-beta-riboside. Nicotinamide D-ribonucleotide + H2O <=> Nicotinamide-beta-riboside + Orthophosphate (R02323, EC 3.1.3.5). Catalysed by 5'-nucleotidase: AU252_06715; 5'-nucleotidase: AU252_07615.
Nicotinamide-beta-riboside <=> Nicotinamide. Nicotinamide-beta-riboside + Orthophosphate <=> Nicotinamide + alpha-D-Ribose 1-phosphate (R02294, EC 2.4.2.1). Catalysed by purine-nucleoside phosphorylase: AU252_03925.

This pathway is Nicotinate and nicotinamide metabolism - Pseudarthrobacter sulfonivorans.
KEGG pathway psul00760
Class: Metabolism > Metabolism of cofactors and vitamins

Modules complete in this genome:
NAD biosynthesis, aspartate => quinolinate => NAD (M00115)
